Pathway: Glycolysis / Gluconeogenesis - Thermoleptolyngbya sichuanensis
KEGG pathway theu00010
Organism: Thermoleptolyngbya sichuanensis (Prokaryotes > Bacteria > Cyanobacteriota > Thermoleptolyngbya)
Projected from a reference pathway through KEGG orthologs, so not all of it need apply to this organism.
Class: Metabolism > Carbohydrate metabolism

[Glycolysis, core module involving three-carbon compounds (module M00002, complete in this genome)]
1. Glycerone phosphate <=> D-Glyceraldehyde 3-phosphate. D-Glyceraldehyde 3-phosphate <=> Glycerone phosphate (R01015, EC 5.3.1.1). Catalysed by triosephosphate isomerase (TIM): HPC62_16595.
2. D-Glyceraldehyde 3-phosphate <=> 3-Phospho-D-glyceroyl phosphate. D-Glyceraldehyde 3-phosphate + Orthophosphate + NAD+ <=> 3-Phospho-D-glyceroyl phosphate + NADH + H+ (R01061, EC 1.2.1.12, 1.2.1.59). Catalysed by glyceraldehyde 3-phosphate dehydrogenase (phosphorylating): gap (HPC62_12605); glyceraldehyde-3-phosphate dehydrogenase (NAD(P)+) (phosphorylating): HPC62_02625. Alternatively: D-Glyceraldehyde 3-phosphate + Orthophosphate + NADP+ <=> 3-Phospho-D-glyceroyl phosphate + NADPH + H+ (R01063, EC 1.2.1.59). Catalysed by glyceraldehyde-3-phosphate dehydrogenase (NAD(P)+) (phosphorylating): HPC62_02625.
3. 3-Phospho-D-glyceroyl phosphate <=> 3-Phospho-D-glycerate. ATP + 3-Phospho-D-glycerate <=> ADP + 3-Phospho-D-glyceroyl phosphate (R01512, EC 2.7.2.3). Catalysed by phosphoglycerate kinase: HPC62_04325.
4. 3-Phospho-D-glycerate <=> 2-Phospho-D-glycerate. 2-Phospho-D-glycerate <=> 3-Phospho-D-glycerate (R01518, EC 5.4.2.11, 5.4.2.12). Catalysed by 2,3-bisphosphoglycerate-dependent phosphoglycerate mutase: HPC62_15670; 2,3-bisphosphoglycerate-independent phosphoglycerate mutase: HPC62_07590.
5. 2-Phospho-D-glycerate <=> Phosphoenolpyruvate. 2-Phospho-D-glycerate <=> Phosphoenolpyruvate + H2O (R00658, EC 4.2.1.11). Catalysed by enolase 1/2/3: eno (HPC62_00430).
6. Phosphoenolpyruvate => Pyruvate. ATP + Pyruvate <=> ADP + Phosphoenolpyruvate (R00200, EC 2.7.1.40). Catalysed by pyruvate kinase: pyk (HPC62_15675), pyk (HPC62_18130).

[Pyruvate oxidation, pyruvate => acetyl-CoA (module M00307, complete in this genome)]
1. Pyruvate + Thiamin diphosphate => 2-(alpha-Hydroxyethyl)thiamine diphosphate. Pyruvate + Thiamin diphosphate <=> 2-(alpha-Hydroxyethyl)thiamine diphosphate + CO2 (R00014, EC 1.2.4.1). Catalysed by pyruvate dehydrogenase E1 component subunit alpha: pdhA (HPC62_06750); pyruvate dehydrogenase E1 component subunit beta: HPC62_13885.
2. 2-(alpha-Hydroxyethyl)thiamine diphosphate + Enzyme N6-(lipoyl)lysine <=> [Dihydrolipoyllysine-residue acetyltransferase] S-acetyldihydrolipoyllysine + Thiamin diphosphate (R03270, EC 1.2.4.1). Catalysed by pyruvate dehydrogenase E1 component subunit alpha: pdhA; pyruvate dehydrogenase E1 component subunit beta: HPC62_13885.
3. [Dihydrolipoyllysine-residue acetyltransferase] S-acetyldihydrolipoyllysine <=> Acetyl-CoA + Enzyme N6-(dihydrolipoyl)lysine. Acetyl-CoA + Enzyme N6-(dihydrolipoyl)lysine <=> CoA + [Dihydrolipoyllysine-residue acetyltransferase] S-acetyldihydrolipoyllysine (R02569, EC 2.3.1.12). Catalysed by pyruvate dehydrogenase E2 component (dihydrolipoyllysine-residue acetyltransferase): HPC62_22255.
- Alternative to steps 1-3: Pyruvate => Acetyl-CoA. Pyruvate + CoA + NAD+ <=> Acetyl-CoA + CO2 + NADH + H+ (R00209, EC 1.2.1.104). Catalysed by pyruvate dehydrogenase E1 component subunit alpha: pdhA; pyruvate dehydrogenase E1 component subunit beta: HPC62_13885; dihydrolipoyl dehydrogenase: lpdA (HPC62_07670); pyruvate dehydrogenase E2 component (dihydrolipoyllysine-residue acetyltransferase): HPC62_22255.
4. Enzyme N6-(dihydrolipoyl)lysine <=> Enzyme N6-(lipoyl)lysine. Enzyme N6-(dihydrolipoyl)lysine + NAD+ <=> Enzyme N6-(lipoyl)lysine + NADH + H+ (R07618, EC 1.8.1.4). Catalysed by dihydrolipoyl dehydrogenase: lpdA.

[Glycolysis (Embden-Meyerhof pathway), glucose => pyruvate (module M00001, partly present)]
1. alpha-D-Glucose => alpha-D-Glucose 6-phosphate. ATP + alpha-D-Glucose <=> ADP + alpha-D-Glucose 6-phosphate (R01786, EC 2.7.1.2). Catalysed by glucokinase: HPC62_13235; glucokinase: HPC62_18630. Alternatively: Polyphosphate + alpha-D-Glucose <=> Polyphosphate + alpha-D-Glucose 6-phosphate (R02189, EC 2.7.1.63). Catalysed by polyphosphate glucokinase: HPC62_08490.
2. alpha-D-Glucose 6-phosphate <=> D-Fructose 6-phosphate (R13199, EC 5.3.1.9). Catalysed by glucose-6-phosphate isomerase: HPC62_00540.
3. D-Fructose 6-phosphate => D-Fructose 1,6-bisphosphate. Reaction R00756 or R05805. No gene is listed for this step.
4. D-Fructose 1,6-bisphosphate <=> Glycerone phosphate + D-Glyceraldehyde 3-phosphate (R01068, EC 4.1.2.13). Catalysed by fructose-bisphosphate aldolase, class II: fba (HPC62_14920).
5. Glycerone phosphate <=> D-Glyceraldehyde 3-phosphate. Reaction R01015 (HPC62_16595), as in step 1 of module M00002.
6. D-Glyceraldehyde 3-phosphate <=> 3-Phospho-D-glyceroyl phosphate. Reaction R01061 (gap, HPC62_02625), as in step 2 of module M00002. Alternatively: Reaction R01063 (HPC62_02625), as in step 2 of module M00002.
7. 3-Phospho-D-glyceroyl phosphate <=> 3-Phospho-D-glycerate. Reaction R01512 (HPC62_04325), as in step 3 of module M00002.
8. 3-Phospho-D-glycerate <=> 2-Phospho-D-glycerate. Reaction R01518 (HPC62_15670, HPC62_07590), as in step 4 of module M00002.
9. 2-Phospho-D-glycerate <=> Phosphoenolpyruvate. Reaction R00658 (eno), as in step 5 of module M00002.
10. Phosphoenolpyruvate => Pyruvate. Reaction R00200 (pyk), as in step 6 of module M00002.

[Further reactions]
- D-Fructose 1,6-bisphosphate => D-Fructose 6-phosphate. D-Fructose 1,6-bisphosphate + H2O <=> D-Fructose 6-phosphate + Orthophosphate (R00762, EC 3.1.3.11). Catalysed by fructose-1,6-bisphosphatase I: fbp (HPC62_02845); fructose-1,6-bisphosphatase II / sedoheptulose-1,7-bisphosphatase: glpX (HPC62_08460).
- beta-D-Glucose => beta-D-Glucose 6-phosphate. ATP + beta-D-Glucose <=> ADP + beta-D-Glucose 6-phosphate (R01600, EC 2.7.1.2). Catalysed by glucokinase: HPC62_13235; glucokinase: HPC62_18630.
- beta-D-Glucose => beta-D-Glucose 6-phosphate. Polyphosphate + beta-D-Glucose <=> Polyphosphate + beta-D-Glucose 6-phosphate (R02187, EC 2.7.1.63). Catalysed by polyphosphate glucokinase: HPC62_08490.
- alpha-D-Glucose 6-phosphate <=> beta-D-Glucose 6-phosphate (R02739, EC 5.3.1.9). Catalysed by glucose-6-phosphate isomerase: HPC62_00540.
- alpha-D-Glucose 6-phosphate <=> beta-D-Fructose 6-phosphate (R02740, EC 5.3.1.9). Catalysed by glucose-6-phosphate isomerase: HPC62_00540.
- Pyruvate <=> Phosphoenolpyruvate. ATP + Pyruvate + H2O <=> AMP + Phosphoenolpyruvate + Orthophosphate (R00199, EC 2.7.9.2). Catalysed by pyruvate, water dikinase: HPC62_00415, HPC62_14585, ppsA (HPC62_18705).
- Acetate => Acetyl-CoA. ATP + Acetate + CoA <=> AMP + Diphosphate + Acetyl-CoA (R00235, EC 6.2.1.1). Catalysed by acetyl-CoA synthetase: acs (HPC62_02000).
- Ethanol <=> Acetaldehyde. Ethanol + NAD+ <=> Acetaldehyde + NADH + H+ (R00754, EC 1.1.1.1). Catalysed by acetaldehyde dehydrogenase / alcohol dehydrogenase: adhE (HPC62_18730).
- D-Glucose 1-phosphate <=> alpha-D-Glucose 6-phosphate (R00959, EC 5.4.2.2). Catalysed by phosphoglucomutase: HPC62_15660.
- D-Glucose => alpha-D-Glucose 6-phosphate. Protein N(pi)-phospho-L-histidine + D-Glucose <=> Protein histidine + alpha-D-Glucose 6-phosphate (R02738, EC 2.7.1.199). Catalysed by glucose PTS system EIICB or EIICBA component: HPC62_19610.

[Modules complete in this genome]
- Glycolysis, core module involving three-carbon compounds (M00002)
- Pyruvate oxidation, pyruvate => acetyl-CoA (M00307)
